Glycerophospholipid metabolism in Paracoccus contaminans

Class: Membrane lipid metabolism. Proteins placed by automatic annotation (unreviewed entries).

Member: glycerol-3-phosphate dehydrogenase [NAD(P)(+)] (EC 1.1.1.94); glycerol-3-phosphate dehydrogenase (NAD(+)) (EC 1.1.1.8). Genes: gpsA (B0A89_03170, A0A1W6CV96)
  sn-glycerol 3-phosphate + NAD(+) = dihydroxyacetone phosphate + NADH + H(+) [RHEA:11092]
  sn-glycerol 3-phosphate + NADP(+) = dihydroxyacetone phosphate + NADPH + H(+) [RHEA:11096]
